Clusters of the STRING functional association network
Organism: Saccharopolyspora erythraea NRRL 2338
Each line gives the genes, then the name.

murQ, SACE_RS01730, blaA1, ybbC,, nagA, SACE_RS10765, dacC,, anmK, SACE_RS29100, SACE_RS31685, nagA-2 -> Mixed, incl. Amino sugar metabolic process, and Serine-type exopeptidase activity
blaA1, ybbC,, nagA, SACE_RS10765, dacC,, SACE_RS31685 -> Mixed, incl. Serine-type exopeptidase activity, and Glycoside hydrolase, family 3, N-terminal
murQ, SACE_RS01730, anmK, SACE_RS29100, nagA-2 -> Amino sugar metabolic process, and RpiR-like, SIS domain
SACE_RS00025, SACE_RS01005, SACE_RS01525, lsr2, SACE_RS02680, SACE_RS02760, SACE_RS03900, SACE_RS04375, SACE_RS04470, SACE_RS36130, SACE_RS05100, SACE_RS05185, SACE_RS05365, SACE_RS05370, SACE_RS06210, SACE_RS06215, SACE_RS07460, SACE_RS07490, SACE_RS07500, SACE_RS07520, SACE_RS07990, SACE_RS07995, SACE_RS08135, SACE_RS08610, SACE_RS08815, SACE_RS08860, SACE_RS08990, rbpA, add-2, SACE_RS10700, SACE_RS10705, helY, greA-2, whiB1, SACE_RS16660, SACE_RS18335, SACE_RS18630, SACE_RS18635, SACE_RS26255, SACE_RS38590, SACE_RS28140, SACE_RS28175, SACE_RS28560, SACE_RS28990, nucS, whiB1-2, SACE_RS30890, rsrA, sigR, ybaK, whiB2, SACE_RS31270, SACE_RS33125, SACE_RS33130, SACE_RS34395 -> Mostly uncharacterized, incl. Lsr2, and Helicase conserved C-terminal domain
SACE_RS00025, SACE_RS01005, SACE_RS01525, lsr2, SACE_RS02680, SACE_RS02760, SACE_RS03900, SACE_RS04375, SACE_RS04470, SACE_RS36130, SACE_RS05100, SACE_RS05185, SACE_RS05365, SACE_RS05370, SACE_RS06210, SACE_RS06215, SACE_RS07460, SACE_RS07490, SACE_RS07500, SACE_RS07520, SACE_RS07990, SACE_RS07995, SACE_RS08135, SACE_RS08610, SACE_RS08815, SACE_RS08860, SACE_RS08990, rbpA, add-2, SACE_RS10700, SACE_RS10705, helY, greA-2, whiB1, SACE_RS16660, SACE_RS18335, SACE_RS18630, SACE_RS18635, SACE_RS38590, SACE_RS28140, SACE_RS28175, SACE_RS28560, SACE_RS28990, nucS, whiB1-2, whiB2, SACE_RS31270, SACE_RS33125, SACE_RS33130, SACE_RS34395 -> Mostly uncharacterized, incl. Lsr2, and Helicase conserved C-terminal domain
SACE_RS00025, SACE_RS01005, SACE_RS01525, SACE_RS03900, SACE_RS05185, SACE_RS05365, SACE_RS05370, SACE_RS07460, SACE_RS07520, SACE_RS07990, SACE_RS07995, SACE_RS08135, SACE_RS08610, SACE_RS08815, SACE_RS08860, SACE_RS08990, SACE_RS10700, SACE_RS10705, helY, greA-2, whiB1, SACE_RS18335, SACE_RS18630, SACE_RS18635, SACE_RS28140, SACE_RS28175, SACE_RS28560, SACE_RS28990, nucS, whiB1-2, whiB2, SACE_RS34395 -> Mostly uncharacterized, incl. Transcription factor WhiB, and Cell cycle process
SACE_RS00025, SACE_RS01005, SACE_RS01525, SACE_RS03900, SACE_RS05365, SACE_RS05370, SACE_RS07460, SACE_RS07520, SACE_RS07995, SACE_RS08135, SACE_RS08610, SACE_RS08815, SACE_RS08860, SACE_RS08990, helY, greA-2, whiB1, SACE_RS18335, SACE_RS18630, SACE_RS18635, SACE_RS28175, SACE_RS28560, SACE_RS28990, nucS, whiB1-2, whiB2, SACE_RS34395 -> Mostly uncharacterized, incl. Transcription factor WhiB, and Cell cycle process
SACE_RS00025, SACE_RS01525, SACE_RS03900, SACE_RS05365, SACE_RS05370, SACE_RS07460, SACE_RS07520, SACE_RS07995, SACE_RS08135, SACE_RS08610, SACE_RS08860, SACE_RS08990, helY, greA-2, whiB1, SACE_RS28175, SACE_RS28560, SACE_RS28990, nucS, whiB1-2, whiB2, SACE_RS34395 -> Mixed, incl. Transcription factor WhiB, and Cell cycle process
SACE_RS00025, SACE_RS01525, SACE_RS03900, SACE_RS07460, SACE_RS07520, SACE_RS07995, SACE_RS08135, SACE_RS08610, SACE_RS08860, SACE_RS08990, SACE_RS28175, SACE_RS34395 -> Mostly uncharacterized, incl. Lipid A metabolic process, and Protein of unknown function DUF3052
SACE_RS07520, SACE_RS07995, SACE_RS08135, SACE_RS08610, SACE_RS08860, SACE_RS28175, SACE_RS34395 -> Mixed, incl. Protein of unknown function DUF3052, and Evasion of host immune response
SACE_RS00025, SACE_RS01525, SACE_RS03900, SACE_RS07460, SACE_RS08990 -> Mixed, incl. Lipid A metabolic process, and Mannosyltransferase activity
SACE_RS05365, SACE_RS05370, helY, greA-2, SACE_RS28990, whiB1-2, whiB2 -> Mixed, incl. Transcription factor WhiB, and Zincin-like metallopeptidase
SACE_RS13820, acdA-3, SACE_RS13830, caiD, SACE_RS18735, SACE_RS18740, SACE_RS18745, SACE_RS18750, SACE_RS18755, SACE_RS38345, SACE_RS26115 -> Mixed, incl. Thioesterase-like superfamily, and 3-hydroxyacyl-CoA dehydrogenase, C-terminal
lsr2, SACE_RS02680, SACE_RS02760, SACE_RS04470, SACE_RS36130, SACE_RS06210, SACE_RS06215, SACE_RS07490, SACE_RS07500, rbpA, add-2, SACE_RS16660, SACE_RS38590, SACE_RS33125, SACE_RS33130 -> Mixed, incl. Lsr2, and Helicase conserved C-terminal domain
SACE_RS04470, SACE_RS36130, SACE_RS06210, SACE_RS06215, SACE_RS07490, SACE_RS07500, rbpA, SACE_RS16660, SACE_RS33125, SACE_RS33130 -> Mixed, incl. N-terminal half of MaoC dehydratase, and Lsr2
SACE_RS06215, SACE_RS07490, SACE_RS16660, SACE_RS33125, SACE_RS33130 -> Dehydratase subunit HadA-like, and Fatty acid synthase
SACE_RS13820, acdA-3, SACE_RS13830, caiD, SACE_RS26115 -> Mixed, incl. Thioesterase-like superfamily, and 3-hydroxyacyl-CoA dehydrogenase
lsr2, SACE_RS02680, SACE_RS02760, add-2, SACE_RS38590 -> Helicase conserved C-terminal domain, and DNA protection
SACE_RS26255, SACE_RS30890, rsrA, sigR, ybaK -> Mixed, incl. RNA polymerase sigma factor 70, ECF, conserved site, and Aminoacyl-tRNA editing domain
SACE_RS36080, SACE_RS04150, SACE_RS04155, SACE_RS04160, SACE_RS04165 -> Mixed, incl. Ppx/GppA phosphatase, and Transglycosylase SLT domain 2
mca, SACE_RS05210, SACE_RS05825, clpS, SACE_RS05860, SACE_RS05865, SACE_RS05870, cysM, SACE_RS06315, SACE_RS06560, SACE_RS07240, mshB2, SACE_RS08830, SACE_RS08880, trkA, SACE_RS08895, SACE_RS08900, SACE_RS10130, cysS2, arc, dop, pup1, prcB, prcA, pafA, pup2, SACE_RS16955, SACE_RS16960, SACE_RS22285, SACE_RS28275, SACE_RS28470, SACE_RS28730, arsC, SACE_RS29675, mshD, SACE_RS34655, SACE_RS34665 -> Mixed, incl. Protein catabolic process, and Mycothiol metabolic process
mca, clpS, SACE_RS05860, SACE_RS05865, SACE_RS05870, cysM, SACE_RS06560, mshB2, SACE_RS08830, SACE_RS10130, cysS2, arc, dop, pup1, prcB, prcA, pafA, pup2, SACE_RS16955, SACE_RS16960, SACE_RS28470, arsC, mshD, SACE_RS34655 -> Mixed, incl. Protein catabolic process, and Mycothiol metabolic process
clpS, SACE_RS05860, SACE_RS05865, SACE_RS05870, cysM, arc, dop, pup1, prcB, prcA, pafA, pup2 -> Proteasomal protein catabolic process, and ArgJ-like domain superfamily
arc, pup1, prcB, prcA, pafA -> Proteasomal protein catabolic process
clpS, SACE_RS05860, SACE_RS05865, SACE_RS05870, cysM -> Mixed, incl. ArgJ-like domain superfamily, and Ribosomal protein L7/L12, C-terminal/adaptor protein ClpS-like
mca, SACE_RS06560, mshB2, SACE_RS10130, cysS2, SACE_RS16955, SACE_RS16960, SACE_RS28470, arsC, mshD, SACE_RS34655 -> Mixed, incl. Mycothiol metabolic process, and DSBA-like thioredoxin domain
mca, mshB2, cysS2, SACE_RS28470, mshD, SACE_RS34655 -> Mycothiol metabolic process, and Glyoxalase-like domain, group 6
SACE_RS05210, SACE_RS05825, SACE_RS06315, SACE_RS07240, SACE_RS08880, trkA, SACE_RS08895, SACE_RS08900, SACE_RS22285, SACE_RS28275, SACE_RS28730, SACE_RS29675, SACE_RS34665 -> Mixed, incl. Potassium uptake protein TrkA, and Bacterial Ig domain, transpeptidase-associated
SACE_RS05825, SACE_RS07240, SACE_RS22285, SACE_RS28730, SACE_RS29675 -> Mixed, incl. Protein of unknown function DUF3052, and Bacterial Ig domain, transpeptidase-associated
SACE_RS08880, trkA, SACE_RS08895, SACE_RS08900, SACE_RS28275 -> Potassium uptake protein TrkA, and Amino acid permease
SACE_RS10430, SACE_RS10435, SACE_RS10440, rapZ, SACE_RS10465, whiA -> Mixed, incl. RapZ-like family, and CofD-like domain superfamily
SACE_RS11040, SACE_RS11045, SACE_RS11050, SACE_RS11055, SACE_RS11085, SACE_RS11090, blaB2 -> Mixed, incl. WYL domain, and N-acetyltransferase Eis
SACE_0232, tadA, minD2, SACE_RS01795, SACE_RS01800, SACE_RS01805, SACE_RS01820, SACE_RS03790, SACE_RS08070, SACE_RS23210, SACE_RS29865, SACE_RS29985, SACE_RS29990, SACE_RS30150, SACE_RS30155, SACE_RS31320, SACE_RS31330, SACE_RS31395, SACE_RS33625, SACE_RS33630, SACE_RS35655, avtA-2 -> Mostly uncharacterized, incl. Type II secretion system (T2SS), protein F, and L,D-transpeptidase catalytic domain
SACE_0232, tadA, minD2, SACE_RS01795, SACE_RS01800, SACE_RS01805, SACE_RS01820, SACE_RS03790, SACE_RS08070, SACE_RS23210, SACE_RS31320, SACE_RS31330, SACE_RS31395, SACE_RS33625, SACE_RS33630, SACE_RS35655, avtA-2 -> Mixed, incl. Type II secretion system (T2SS), protein F, and L,D-transpeptidase catalytic domain
SACE_0232, tadA, minD2, SACE_RS01795, SACE_RS01800, SACE_RS01805, SACE_RS01820, SACE_RS03790, SACE_RS33625, SACE_RS33630 -> Mixed, incl. Type II secretion system (T2SS), protein F, and SAF domain
minD2, SACE_RS01795, SACE_RS01800, SACE_RS01805, SACE_RS03790 -> Type II secretion system (T2SS), protein F, and SAF domain
SACE_RS29865, SACE_RS29985, SACE_RS29990, SACE_RS30150, SACE_RS30155 -> Mixed, incl. MTH1187/YkoF-like, and Sigma factor activity
SACE_RS34310, SACE_7109, SACE_RS34315, pabC, SACE_RS34325, ygfZ, SACE_RS34335, SACE_RS34345, SACE_RS34350, SACE_7119, SACE_RS34485, SACE_RS34490, SACE_RS34495 -> Mostly uncharacterized, incl. Calycin, and L-asparaginase II
pabC, SACE_RS34325, ygfZ, SACE_RS34335, SACE_RS34345, SACE_RS34350 -> Mixed, incl. L-asparaginase II, and Ferric-uptake regulator
SACE_RS13310, SACE_RS13315, SACE_RS13325, fadE21, fabG-2, SACE_RS13340, SACE_RS13350, SACE_RS13355, SACE_RS13360, pksG -> Mixed, incl. Chalcone and stilbene synthases, N-terminal domain, and Acyl-CoA dehydrogenase family member 10/11, N-terminal
